Enzyme: Ptp4a3
Organism: Mus musculus (translated from human by orthology)
Modification: dephosphorylation
Protein name: Protein tyrosine phosphatase type IVA 3

Substrates and sites (the sources may list a subunit or partner of the modifying enzyme):
Ezr: Thr567 [DEPOD, SIGNOR; PMID 18078820]
Itgb1: Tyr783 [SIGNOR; PMID 23092334]
Krt8: Ser80 [SIGNOR; PMID 19115206]; Ser432 [DEPOD, SIGNOR; PMID 19115206]; Ser438 [SIGNOR; PMID 19115206]